Organism: Sphingomonas gei. Proteins placed by automatic annotation (unreviewed entries).

Member: glucosamine-1-phosphate N-acetyltransferase (EC 2.3.1.157); UDP-N-acetylglucosamine diphosphorylase (EC 2.7.7.23). Genes: glmU (E5A73_18100, A0A4S1X557)
  alpha-D-glucosamine 1-phosphate + acetyl-CoA = N-acetyl-alpha-D-glucosamine 1-phosphate + CoA + H(+) [RHEA:13725]
  N-acetyl-alpha-D-glucosamine 1-phosphate + UTP + H(+) = UDP-N-acetyl-alpha-D-glucosamine + diphosphate [RHEA:13509]

Pathway: LPS lipid A biosynthesis (bacterial outer membrane biogenesis) in Sphingomonas gei.
